Lipoprotein biosynthesis (signal peptide cleavage) in Polaribacter atrinae

Class: Protein modification. Proteins placed by automatic annotation (unreviewed entries).

Other members. Genes: lspA (LPB303_00375, A0A176TFZ2)
